EMBL GEMs Tranquillimonas alkanivorans DSM 19547: Pentose and glucuronate interconversions
Organism: Tranquillimonas alkanivorans DSM 19547
3 reactions and 2 genes.
The model file names no subsystems; reactions are grouped by the subsystem or pathway that their identifiers have in BiGG, VMH, KEGG or MetaCyc, so a group may be only a fragment of its pathway.

1. Ribitol transport in via proton symporter (Rbtt2)
   H+ [extracellular space] + Ribitol [extracellular space] -> H+ [cytosol] + Ribitol [cytosol]

2. Ribitol dehydrogenase (RBTDG), EC 1.1.1.56
   Nicotinamide adenine dinucleotide + Ribitol <-> H+ + Nicotinamide adenine dinucleotide - reduced + D-Ribulose  (cytosol)
   Genes: WP_093422208.1

3. RBK Dr (RBK_Dr), EC 2.7.1.16, 2.7.1.47
   ATP + D-Ribulose -> ADP + H+ + D-Ribulose 5-phosphate  (cytosol)
   Genes: WP_093422211.1

Genes: WP_093422211.1, WP_093422208.1